Organism: Penicillium arizonense. Proteins placed by automatic annotation (unreviewed entries).

Member: triose-phosphate isomerase (EC 5.3.1.1). Genes: PENARI_c007G08628 (A0A1F5LLP1), PENARI_c001G03218 (A0A1F5LX99)
  D-glyceraldehyde 3-phosphate = dihydroxyacetone phosphate [RHEA:18585]
Member: phosphoenolpyruvate carboxykinase (ATP) (EC 4.1.1.49). Genes: PENARI_c022G00774 (A0A1F5L818)
  oxaloacetate + ATP = phosphoenolpyruvate + ADP + CO2 [RHEA:18617]
Member: pyruvate carboxylase (EC 6.4.1.1). Genes: PENARI_c026G02857 (A0A1F5L6R9)
  hydrogencarbonate + pyruvate + ATP = oxaloacetate + ADP + phosphate + H(+) [RHEA:20844]

Pathway: gluconeogenesis (carbohydrate biosynthesis) in Penicillium arizonense.
